RNA biosynthesis > RNA polymerase II-dependent transcription > transcription co-activation > MEDIATOR complex > regulatory kinase module > component CycC
Setaria viridis, MapMan bin assignment (PLAZA 5.0)

Identifier: 15.3.4.4.4.4
Parent bin: RNA biosynthesis > RNA polymerase II-dependent transcription > transcription co-activation > MEDIATOR complex > regulatory kinase module

Genes assigned to this bin (1):
- LOC117842254 (cyclin-C1-1)
